# Mucin type O-glycan biosynthesis - Pieris napi (green-veined white)
KEGG pathway pnap00512
Organism: Pieris napi (green-veined white) (Eukaryotes > Animals > Insects > Lepidoptera)
Projected from a reference pathway through KEGG orthologs, so not all of it need apply to this organism.
Class: Metabolism > Glycan biosynthesis and metabolism

O-glycans are a class of glycans that modify serine or threonine residues of proteins. Biosynthesis of O-glycans starts from the transfer of N-acetylgalactosamine (GalNAc) to serine or threonine. The first GalNAc may be extended with sugars including galactose, N-acetylglucosamine, fucose, or sialic acid, but not mannose, glucose, or xylose. Depending on the sugars added, there are four common O-glycan core structures, cores 1 through 4, and an additional four, cores 5 though 8. Mucins are highly O-glycosylated glycoproteins ubiquitous in mucous secretions on cell surfaces and in body fluids. Mucin O-glycans can be branched, and many sugars or groups of sugars are antigenic. Important modifications of mucin O-glycans include O-acetylation of sialic acid and O-sulfation of galactose and N-acetylglucosamine.

## Reactions
[Protein]-L-serine + UDP-N-acetyl-D-galactosamine => Tn antigen. UDP-N-acetyl-D-galactosamine + [Protein]-L-serine <=> UDP + Tn antigen (R05907, EC 2.4.1.41). Catalysed by polypeptide N-acetylgalactosaminyltransferase: 125052261, 125054088, Pgant9 (125054159), 125057629, 125060913, 125062520, Pgant5 (125063260), Pgant7 (125051306).
Tn antigen => Thomsen-Friedenreich antigen. UDP-D-galactose + Tn antigen <=> UDP + Thomsen-Friedenreich antigen (R05908, EC 2.4.1.122). Catalysed by glycoprotein-N-acetylgalactosamine 3-beta-galactosyltransferase: C1GalTA (125048809).
